Platelet calcium homeostasis

Organism: Bos taurus
Source: Reactome R-BTA-418360

Inferred computationally, by protein orthology, from the curated human pathway; names of forms and residue numbers follow that pathway's proteins.

Parent pathway: Platelet homeostasis
Child pathways:
- Elevation of cytosolic Ca2+ levels
- Reduction of cytosolic Ca++ levels

Evidence (PubMed): 18308196, 19422456

Members (sub-pathways included) (25): A0A3Q1LST7, A0A3Q1M9U0, A0A3Q1MR28, ATP2A1, ATP2A3, ATP2B1, ATP2B2, ATP2B3, ATP2B4, ITGAE, ITPR1, ITPR2, ITPR3, P2RX1, P2RX2, P2RX3, P2RX4, P2RX6, P2RX7, SLC8A1, SLC8A2, SRI, TRPC3, TRPC6, TRPC7